Organism: Pseudoalteromonas rubra. Proteins placed by automatic annotation (unreviewed entries).

Member: cysteine desulfurase (EC 2.8.1.7). Genes: iscS (TW77_03985, A0A0F4R066)
  (sulfur carrier)-H + L-cysteine = (sulfur carrier)-SH + L-alanine [RHEA:43892]

Pathway: iron-sulfur cluster biosynthesis (cofactor biosynthesis) in Pseudoalteromonas rubra.
